2-dehydro-3-deoxy-D-gluconate degradation in Acerihabitans arboris

Class: Carbohydrate acid metabolism. Proteins placed by automatic annotation (unreviewed entries).

Sub-pathway: D-glyceraldehyde 3-phosphate and pyruvate from 2-dehydro-3-deoxy-D-gluconate
Step 2 of 2: 2-dehydro-3-deoxy-phosphogluconate aldolase (EC 4.1.2.14); 2-dehydro-3-deoxy-phosphogluconate/2-dehydro-3-deoxy-6-phosphogalactonate aldolase (EC 4.1.2.55). Genes: eda (GRH90_07255, A0A845SF96)
  2-dehydro-3-deoxy-6-phospho-D-gluconate = D-glyceraldehyde 3-phosphate + pyruvate [RHEA:17089]
